Amino sugar and nucleotide sugar metabolism - Bacterioplanoides sp. SCSIO 12839
KEGG pathway bacz00520
Organism: Bacterioplanoides sp. SCSIO 12839 (Prokaryotes > Bacteria > other Gammaproteobacteria > Bacterioplanoides)
The steps and any description are KEGG's general ones. This genome's genes are matched to them by orthology.
Only part of this genome's gene assignments is listed here.
Class: Metabolism > Glycan biosynthesis and metabolism

UDP-MurNAc biosynthesis, Fru-6P => UDP-MurNAc (module M00995, complete in this genome):
(1) D-Fructose 6-phosphate => D-Glucosamine 6-phosphate. L-Glutamine + D-Fructose 6-phosphate <=> L-Glutamate + D-Glucosamine 6-phosphate (R00768, EC 2.6.1.16). Catalysed by glutamine---fructose-6-phosphate transaminase (isomerizing): glmS (KFF03_09985), glmS (KFF03_17075).
(2) D-Glucosamine 6-phosphate <=> alpha-D-Glucosamine 1-phosphate. alpha-D-Glucosamine 1-phosphate <=> D-Glucosamine 6-phosphate (R02060, EC 5.4.2.10). Catalysed by phosphoglucosamine mutase: glmM (KFF03_03045).
(3) alpha-D-Glucosamine 1-phosphate => N-Acetyl-alpha-D-glucosamine 1-phosphate. Acetyl-CoA + alpha-D-Glucosamine 1-phosphate <=> CoA + N-Acetyl-alpha-D-glucosamine 1-phosphate (R05332, EC 2.3.1.157). Catalysed by bifunctional UDP-N-acetylglucosamine pyrophosphorylase / glucosamine-1-phosphate N-acetyltransferase: glmU (KFF03_00260).
(4) N-Acetyl-alpha-D-glucosamine 1-phosphate => UDP-N-acetyl-alpha-D-glucosamine. UTP + N-Acetyl-alpha-D-glucosamine 1-phosphate <=> Diphosphate + UDP-N-acetyl-alpha-D-glucosamine (R00416, EC 2.7.7.23). Catalysed by bifunctional UDP-N-acetylglucosamine pyrophosphorylase / glucosamine-1-phosphate N-acetyltransferase: glmU.
(5) UDP-N-acetyl-alpha-D-glucosamine => UDP-N-acetyl-3-(1-carboxyvinyl)-D-glucosamine. Phosphoenolpyruvate + UDP-N-acetyl-alpha-D-glucosamine <=> UDP-N-acetyl-3-(1-carboxyvinyl)-D-glucosamine + Orthophosphate (R00660, EC 2.5.1.7). Catalysed by UDP-N-acetylglucosamine 1-carboxyvinyltransferase: murA (KFF03_01615).
(6) UDP-N-acetyl-3-(1-carboxyvinyl)-D-glucosamine => UDP-N-acetylmuramate. UDP-N-acetylmuramate + NAD+ <=> UDP-N-acetyl-3-(1-carboxyvinyl)-D-glucosamine + NADH + H+ (R03191, EC 1.3.1.98). Catalysed by UDP-N-acetylmuramate dehydrogenase: murB (KFF03_08860). Alternatively: UDP-N-acetylmuramate + NADP+ <=> UDP-N-acetyl-3-(1-carboxyvinyl)-D-glucosamine + NADPH + H+ (R03192, EC 1.3.1.98). Catalysed by UDP-N-acetylmuramate dehydrogenase: murB.

UDP-MurNAc biosynthesis, anhMurNAc => UDP-MurNAc (module M00996, complete in this genome):
(1) 1,6-Anhydro-N-acetyl-beta-muramate => N-Acetylmuramic acid 6-phosphate. ATP + 1,6-Anhydro-N-acetyl-beta-muramate + H2O <=> ADP + N-Acetylmuramic acid 6-phosphate (R12755, EC 2.7.1.170). Catalysed by anhydro-N-acetylmuramic acid kinase: KFF03_01220.
(2) N-Acetylmuramic acid 6-phosphate => N-Acetylmuramate. N-Acetylmuramic acid 6-phosphate + H2O <=> N-Acetylmuramate + Orthophosphate (R11785, EC 3.1.3.105). Catalysed by N-acetyl-D-muramate 6-phosphate phosphatase: KFF03_06140.
(3) N-Acetylmuramate => N-Acetylmuramic acid alpha-1-phosphate. N-Acetylmuramate + ATP <=> N-Acetylmuramic acid alpha-1-phosphate + ADP (R11024, EC 2.7.1.221). Catalysed by N-acetylmuramate 1-kinase: KFF03_04245.
(4) N-Acetylmuramic acid alpha-1-phosphate => UDP-N-acetylmuramate. N-Acetylmuramic acid alpha-1-phosphate + UTP <=> UDP-N-acetylmuramate + Diphosphate (R11025, EC 2.7.7.99). Catalysed by N-acetyl-alpha-D-muramate 1-phosphate uridylyltransferase: KFF03_04250.

GDP-Man biosynthesis, Fru-6P => GDP-Man (module M01000, complete in this genome):
(1) D-Fructose 6-phosphate <=> D-Mannose 6-phosphate. D-Mannose 6-phosphate <=> D-Fructose 6-phosphate (R00772, EC 5.3.1.8). Catalysed by mannose-1-phosphate guanylyltransferase / mannose-6-phosphate isomerase: KFF03_03590.
(2) D-Mannose 6-phosphate <=> D-Mannose 1-phosphate (R01818, EC 5.4.2.8). Catalysed by phosphomannomutase: KFF03_03595; phosphomannomutase / phosphoglucomutase: KFF03_02160.
(3) D-Mannose 1-phosphate <=> GDP-mannose. GTP + D-Mannose 1-phosphate <=> Diphosphate + GDP-mannose (R00885, EC 2.7.7.13). Catalysed by mannose-1-phosphate guanylyltransferase / mannose-6-phosphate isomerase: KFF03_03590.

UDP-GlcA/GalA biosynthesis, UDP-Glc => UDP-GlcA => UDP-GalA (module M00999, complete in this genome):
(1) UDP-glucose => UDP-glucuronate. UDP-glucose + H2O + 2 NAD+ <=> UDP-glucuronate + 2 NADH + 2 H+ (R00286, EC 1.1.1.22). Catalysed by UDPglucose 6-dehydrogenase: KFF03_03605, KFF03_09015.
(2) UDP-glucuronate <=> UDP-D-galacturonate (R01385, EC 5.1.3.6). Catalysed by UDP-glucuronate 4-epimerase: KFF03_10270.

UDP-Glc biosynthesis, Glc => UDP-Glc (module M00549, partly present):
(1) alpha-D-Glucose => alpha-D-Glucose 6-phosphate. Reaction R01786 or R02189.
(2) alpha-D-Glucose 6-phosphate <=> D-Glucose 1-phosphate. D-Glucose 1-phosphate <=> alpha-D-Glucose 6-phosphate (R00959, EC 5.4.2.2). Catalysed by phosphoglucomutase: pgm (KFF03_12065); phosphomannomutase / phosphoglucomutase: KFF03_02160.
(3) D-Glucose 1-phosphate <=> UDP-glucose. UTP + D-Glucose 1-phosphate <=> Diphosphate + UDP-glucose (R00289, EC 2.7.7.9). Catalysed by UTP--glucose-1-phosphate uridylyltransferase: galU (KFF03_11130).

Further reactions:
UDP-glucose <=> UDP-alpha-D-galactose (R00291, EC 5.1.3.2). Catalysed by UDP-glucose 4-epimerase: galE (KFF03_09935), galE (KFF03_14865).
N-Acetyl-D-glucosamine => N-Acetyl-alpha-D-glucosamine 1-phosphate. N-Acetyl-D-glucosamine + ATP <=> N-Acetyl-alpha-D-glucosamine 1-phosphate + ADP (R08968, EC 2.7.1.162, 2.7.1.-). Catalysed by N-acetylmuramate 1-kinase: KFF03_04245.
Chitobiose => N-Acetyl-D-glucosamine. Chitobiose + H2O <=> 2 N-Acetyl-D-glucosamine (R00022, EC 3.2.1.52). Catalysed by beta-N-acetylhexosaminidase: nagZ (KFF03_11455).
alpha-D-Glucose 6-phosphate <=> beta-D-Fructose 6-phosphate (R02740, EC 5.3.1.9). Catalysed by glucose-6-phosphate isomerase: pgi (KFF03_02460).
alpha-D-Glucose 6-phosphate <=> D-Fructose 6-phosphate (R13199, EC 5.3.1.9). Catalysed by glucose-6-phosphate isomerase: pgi.
D-Glucose 1-phosphate => dTDP-glucose. dTTP + D-Glucose 1-phosphate <=> Diphosphate + dTDP-glucose (R02328, EC 2.7.7.24). Catalysed by glucose-1-phosphate thymidylyltransferase: rfbA (KFF03_14900).

Modules complete in this genome:
UDP-GlcNAc biosynthesis, prokaryotes, Fru-6P => UDP-GlcNAc (M00909)
UDP-MurNAc biosynthesis, Fru-6P => UDP-MurNAc (M00995)
UDP-GlcA/GalA biosynthesis, UDP-Glc => UDP-GlcA => UDP-GalA (M00999)
UDP-MurNAc biosynthesis, anhMurNAc => UDP-MurNAc (M00996)
GDP-Man biosynthesis, Fru-6P => GDP-Man (M01000)
